Galactose metabolism in Streptococcus macacae NCTC 11558
Subsystem of EMBL GEMs Streptococcus macacae NCTC 11558, a genome-scale metabolic model of Streptococcus macacae NCTC 11558. It holds 3 reactions and 4 genes.
The model file names no subsystems; reactions are grouped by the subsystem or pathway that their identifiers have in BiGG, VMH, KEGG or MetaCyc, so a group may be only a fragment of its pathway.

1. 6-phospho-beta-galactosidase (6PGALSZ)
   H2O + Lactose-6-phosphate -> D-Glucose + D-Galactose 6-phosphate  (cytosol)
   Genes: WP_003080136.1

2. Galactose-6-phosphate isomerase (GAL6PI)
   D-Galactose 6-phosphate <-> D-Tagatose 6-phosphate  (cytosol)
   Genes: WP_003078619.1 and WP_003081547.1

3. Galactose 1 phosphate uridylyltransferase (GALT), EC 2.7.7.64
   Alpha-D-Galactose 1-phosphate + H+ + UTP <-> Diphosphate + UDPgalactose  (cytosol)
   Genes: WP_003080388.1